# Protein biosynthesis > translation initiation > mRNA loading > eIF4F mRNA unwinding complex > component eIF4G

Organism: Carpinus fangiana
Source: MapMan bin assignment (PLAZA 5.0)

Genes assigned to this bin (2):
- Cfa011034
- Cfa011035

Identifier: 17.4.2.3.2
Parent bin: Protein biosynthesis > translation initiation > mRNA loading > eIF4F mRNA unwinding complex
